One subsystem of EMBL GEMs Idiomarina sediminum DSM 21906, a genome-scale metabolic model of Idiomarina sediminum DSM 21906: 9 reactions and 9 genes.
The model file names no subsystems; reactions are grouped by the subsystem or pathway that their identifiers have in BiGG, VMH, KEGG or MetaCyc, so a group may be only a fragment of its pathway.

reaction | equation | compartment | EC | gene rule | PMID
D-serine dehydrogenase | Nicotinamide adenine dinucleotide phosphate + D-Serine ⇌ 2-Aminomalonate semialdehyde + H+ + Nicotinamide adenine dinucleotide phosphate - reduced | cytosol | - | WP_026860290.1 | -
L-serine dehydrogenase | Nicotinamide adenine dinucleotide phosphate + L-Serine ⇌ 2-Aminomalonate semialdehyde + H+ + Nicotinamide adenine dinucleotide phosphate - reduced | cytosol | 1.1.1.276 | WP_026860290.1 | -
Phosphoglycerate dehydrogenase | 3-Phospho-D-glycerate + Nicotinamide adenine dinucleotide → 3-Phosphohydroxypyruvate + H+ + Nicotinamide adenine dinucleotide - reduced | cytosol | 1.1.1.95 | WP_026860921.1 | -
Phosphoserine transaminase | 3-Phosphohydroxypyruvate + L-Glutamate → 2-Oxoglutarate + O-Phospho-L-serine | cytosol | 2.6.1.52 | WP_026862285.1 | -
Phosphoserine phosphatase (L-serine) | H2O + O-Phospho-L-serine → Phosphate + L-Serine | cytosol | 3.1.3.3 | WP_026861041.1 | -
Glycine hydroxymethyltransferase, reversible | L-Serine + 5,6,7,8-Tetrahydrofolate ⇌ Glycine + H2O + 5,10-Methylenetetrahydrofolate | cytosol | 2.1.2.1 | WP_026861909.1 | -
Glycine C-acetyltransferase | Acetyl-CoA + Glycine ⇌ L-2-Amino-3-oxobutanoate + Coenzyme A | cytosol | 2.3.1.37 | WP_026861368.1 | -
L-serine deaminase | L-Serine → Ammonium + Pyruvate | cytosol | 4.3.1.19 | WP_026860368.1 or WP_026861249.1 | -
L-threonine dehydrogenase | Nicotinamide adenine dinucleotide + L-Threonine → L-2-Amino-3-oxobutanoate + H+ + Nicotinamide adenine dinucleotide - reduced | cytosol | 1.1.1.103 | WP_026861367.1 | -

Subsystem: Glycine and Serine Metabolism